# Fatty acid elongation - Drosophila serrata
KEGG pathway dsr00062
Organism: Drosophila serrata (Eukaryotes > Animals > Insects > Diptera)
Genes are placed on KEGG's reference pathway by orthology. The organism may not use every step.
Class: Metabolism > Lipid metabolism

[Fatty acid elongation in mitochondria (module M00085, complete in this genome)]
(1) Acyl-CoA + Acetyl-CoA => 3-Oxoacyl-CoA. Acyl-CoA + Acetyl-CoA <=> CoA + 3-Oxoacyl-CoA (R00391, EC 2.3.1.16). Catalysed by acetyl-CoA acyltransferase 2: yip2 (110183194); acetyl-CoA acyltransferase: Mtpbeta (110191488).
(2) 3-Oxoacyl-CoA <=> (3S)-3-Hydroxyacyl-CoA. (3S)-3-Hydroxyacyl-CoA + NAD+ <=> 3-Oxoacyl-CoA + NADH + H+ (R01778, EC 1.1.1.211). Catalysed by enoyl-CoA hydratase / long-chain 3-hydroxyacyl-CoA dehydrogenase: Mtpalpha (110176800).
(3) (3S)-3-Hydroxyacyl-CoA <=> trans-2,3-Dehydroacyl-CoA. (3S)-3-Hydroxyacyl-CoA <=> trans-2,3-Dehydroacyl-CoA + H2O (R02685, EC 4.2.1.17). Catalysed by enoyl-CoA hydratase: Echs1 (110189403); enoyl-CoA hydratase / long-chain 3-hydroxyacyl-CoA dehydrogenase: Mtpalpha.
(4) trans-2,3-Dehydroacyl-CoA => Acyl-CoA. Acyl-CoA + NADP+ <=> trans-2,3-Dehydroacyl-CoA + NADPH + H+ (R07162, EC 1.3.1.38). Catalysed by mitochondrial enoyl-[acyl-carrier protein] reductase / trans-2-enoyl-CoA reductase: 110189789.
(5) From the substrate of step 1: Butanoyl-CoA + Acetyl-CoA => 3-Oxohexanoyl-CoA. Acetyl-CoA + Butanoyl-CoA <=> CoA + 3-Oxohexanoyl-CoA (R01177, EC 2.3.1.16). Catalysed by acetyl-CoA acyltransferase 2: yip2; acetyl-CoA acyltransferase: Mtpbeta.
(6) 3-Oxohexanoyl-CoA <=> (S)-Hydroxyhexanoyl-CoA. (S)-Hydroxyhexanoyl-CoA + NAD+ <=> 3-Oxohexanoyl-CoA + NADH + H+ (R04748, EC 1.1.1.211). Catalysed by enoyl-CoA hydratase / long-chain 3-hydroxyacyl-CoA dehydrogenase: Mtpalpha.
(7) (S)-Hydroxyhexanoyl-CoA <=> trans-Hex-2-enoyl-CoA. (S)-Hydroxyhexanoyl-CoA <=> trans-Hex-2-enoyl-CoA + H2O (R04749, EC 4.2.1.17). Catalysed by enoyl-CoA hydratase: Echs1; enoyl-CoA hydratase / long-chain 3-hydroxyacyl-CoA dehydrogenase: Mtpalpha.
(8) trans-Hex-2-enoyl-CoA => Hexanoyl-CoA. trans-Hex-2-enoyl-CoA + NADPH + H+ <=> Hexanoyl-CoA + NADP+ (R06985, EC 1.3.1.38). Catalysed by mitochondrial enoyl-[acyl-carrier protein] reductase / trans-2-enoyl-CoA reductase: 110189789.
(9) Hexanoyl-CoA + Acetyl-CoA => 3-Oxooctanoyl-CoA. Hexanoyl-CoA + Acetyl-CoA <=> CoA + 3-Oxooctanoyl-CoA (R04747, EC 2.3.1.16). Catalysed by acetyl-CoA acyltransferase 2: yip2; acetyl-CoA acyltransferase: Mtpbeta.
(10) 3-Oxooctanoyl-CoA <=> (S)-3-Hydroxyoctanoyl-CoA. (S)-3-Hydroxyoctanoyl-CoA + NAD+ <=> 3-Oxooctanoyl-CoA + NADH + H+ (R04745, EC 1.1.1.211). Catalysed by enoyl-CoA hydratase / long-chain 3-hydroxyacyl-CoA dehydrogenase: Mtpalpha.
(11) (S)-3-Hydroxyoctanoyl-CoA <=> trans-Oct-2-enoyl-CoA. (S)-3-Hydroxyoctanoyl-CoA <=> trans-Oct-2-enoyl-CoA + H2O (R04746, EC 4.2.1.17). Catalysed by enoyl-CoA hydratase: Echs1; enoyl-CoA hydratase / long-chain 3-hydroxyacyl-CoA dehydrogenase: Mtpalpha.
(12) trans-Oct-2-enoyl-CoA => Octanoyl-CoA. Octanoyl-CoA + NADP+ <=> trans-Oct-2-enoyl-CoA + NADPH + H+ (R03776, EC 1.3.1.38). Catalysed by mitochondrial enoyl-[acyl-carrier protein] reductase / trans-2-enoyl-CoA reductase: 110189789.
(13) Octanoyl-CoA + Acetyl-CoA => 3-Oxodecanoyl-CoA. Octanoyl-CoA + Acetyl-CoA <=> CoA + 3-Oxodecanoyl-CoA (R03778, EC 2.3.1.16). Catalysed by acetyl-CoA acyltransferase 2: yip2; acetyl-CoA acyltransferase: Mtpbeta.
(14) 3-Oxodecanoyl-CoA <=> (S)-Hydroxydecanoyl-CoA. (S)-Hydroxydecanoyl-CoA + NAD+ <=> 3-Oxodecanoyl-CoA + NADH + H+ (R04743, EC 1.1.1.211). Catalysed by enoyl-CoA hydratase / long-chain 3-hydroxyacyl-CoA dehydrogenase: Mtpalpha.
(15) (S)-Hydroxydecanoyl-CoA <=> trans-Dec-2-enoyl-CoA. (S)-Hydroxydecanoyl-CoA <=> trans-Dec-2-enoyl-CoA + H2O (R04744, EC 4.2.1.17). Catalysed by enoyl-CoA hydratase: Echs1; enoyl-CoA hydratase / long-chain 3-hydroxyacyl-CoA dehydrogenase: Mtpalpha.
(16) trans-Dec-2-enoyl-CoA => Decanoyl-CoA. Decanoyl-CoA + NADP+ <=> trans-Dec-2-enoyl-CoA + NADPH + H+ (R04753, EC 1.3.1.38). Catalysed by mitochondrial enoyl-[acyl-carrier protein] reductase / trans-2-enoyl-CoA reductase: 110189789.
(17) Decanoyl-CoA + Acetyl-CoA => 3-Oxododecanoyl-CoA. Decanoyl-CoA + Acetyl-CoA <=> CoA + 3-Oxododecanoyl-CoA (R04742, EC 2.3.1.16). Catalysed by acetyl-CoA acyltransferase 2: yip2; acetyl-CoA acyltransferase: Mtpbeta.
(18) 3-Oxododecanoyl-CoA <=> (S)-3-Hydroxydodecanoyl-CoA. (S)-3-Hydroxydodecanoyl-CoA + NAD+ <=> 3-Oxododecanoyl-CoA + NADH + H+ (R04741, EC 1.1.1.211). Catalysed by enoyl-CoA hydratase / long-chain 3-hydroxyacyl-CoA dehydrogenase: Mtpalpha.
(19) (S)-3-Hydroxydodecanoyl-CoA <=> 2-trans-Dodecenoyl-CoA. (S)-3-Hydroxydodecanoyl-CoA <=> 2-trans-Dodecenoyl-CoA + H2O (R04170, EC 4.2.1.17). Catalysed by enoyl-CoA hydratase: Echs1; enoyl-CoA hydratase / long-chain 3-hydroxyacyl-CoA dehydrogenase: Mtpalpha.
(20) 2-trans-Dodecenoyl-CoA => Lauroyl-CoA. Lauroyl-CoA + NADP+ <=> 2-trans-Dodecenoyl-CoA + NADPH + H+ (R03856, EC 1.3.1.38). Catalysed by mitochondrial enoyl-[acyl-carrier protein] reductase / trans-2-enoyl-CoA reductase: 110189789.
(21) Lauroyl-CoA + Acetyl-CoA => 3-Oxotetradecanoyl-CoA. Lauroyl-CoA + Acetyl-CoA <=> CoA + 3-Oxotetradecanoyl-CoA (R03858, EC 2.3.1.16). Catalysed by acetyl-CoA acyltransferase 2: yip2; acetyl-CoA acyltransferase: Mtpbeta.
(22) 3-Oxotetradecanoyl-CoA <=> (S)-3-Hydroxytetradecanoyl-CoA. (S)-3-Hydroxytetradecanoyl-CoA + NAD+ <=> 3-Oxotetradecanoyl-CoA + NADH (R04739, EC 1.1.1.211). Catalysed by enoyl-CoA hydratase / long-chain 3-hydroxyacyl-CoA dehydrogenase: Mtpalpha.
(23) (S)-3-Hydroxytetradecanoyl-CoA <=> trans-Tetradec-2-enoyl-CoA. (S)-3-Hydroxytetradecanoyl-CoA <=> trans-Tetradec-2-enoyl-CoA + H2O (R04740, EC 4.2.1.17). Catalysed by enoyl-CoA hydratase: Echs1; enoyl-CoA hydratase / long-chain 3-hydroxyacyl-CoA dehydrogenase: Mtpalpha.
(24) trans-Tetradec-2-enoyl-CoA => Tetradecanoyl-CoA. Tetradecanoyl-CoA + NADP+ <=> trans-Tetradec-2-enoyl-CoA + NADPH + H+ (R03989, EC 1.3.1.38). Catalysed by mitochondrial enoyl-[acyl-carrier protein] reductase / trans-2-enoyl-CoA reductase: 110189789.
(25) Tetradecanoyl-CoA + Acetyl-CoA => 3-Oxopalmitoyl-CoA. Tetradecanoyl-CoA + Acetyl-CoA <=> CoA + 3-Oxopalmitoyl-CoA (R03991, EC 2.3.1.16). Catalysed by acetyl-CoA acyltransferase 2: yip2; acetyl-CoA acyltransferase: Mtpbeta.
(26) 3-Oxopalmitoyl-CoA <=> (S)-3-Hydroxyhexadecanoyl-CoA. (S)-3-Hydroxyhexadecanoyl-CoA + NAD+ <=> 3-Oxopalmitoyl-CoA + NADH + H+ (R04737, EC 1.1.1.211). Catalysed by enoyl-CoA hydratase / long-chain 3-hydroxyacyl-CoA dehydrogenase: Mtpalpha.
(27) (S)-3-Hydroxyhexadecanoyl-CoA <=> trans-Hexadec-2-enoyl-CoA. (S)-3-Hydroxyhexadecanoyl-CoA <=> trans-Hexadec-2-enoyl-CoA + H2O (R04738, EC 4.2.1.17). Catalysed by enoyl-CoA hydratase: Echs1; enoyl-CoA hydratase / long-chain 3-hydroxyacyl-CoA dehydrogenase: Mtpalpha.
(28) trans-Hexadec-2-enoyl-CoA => Palmitoyl-CoA. Palmitoyl-CoA + NADP+ <=> trans-Hexadec-2-enoyl-CoA + NADPH + H+ (R01278, EC 1.3.1.38). Catalysed by mitochondrial enoyl-[acyl-carrier protein] reductase / trans-2-enoyl-CoA reductase: 110189789.

[Further reactions]
Palmitoyl-CoA => Hexadecanoic acid. Palmitoyl-CoA + H2O <=> CoA + Hexadecanoic acid (R01274, EC 3.1.2.22). Catalysed by palmitoyl-protein thioesterase: Ppt2 (110183171), Ppt1 (110184450).
Malonyl-CoA + Very-long-chain acyl-CoA => Very-long-chain 3-oxoacyl-CoA. Very-long-chain acyl-CoA + Malonyl-CoA <=> Very-long-chain 3-oxoacyl-CoA + CO2 + CoA (R10825, EC 2.3.1.199). Catalysed by elongation of very long chain fatty acids protein 6: Baldspot (110183590); elongation of very long chain fatty acids protein 1: 110188482; elongation of very long chain fatty acids protein 4: Elo68beta (110185195), 110185541; elongation of very long chain fatty acids protein 7: 110177352, Elovl7 (110184290), 110188262, 110188395, sit (110188529), 110190470.
Very-long-chain 3-oxoacyl-CoA => Very-long-chain (3R)-3-hydroxyacyl-CoA. Very-long-chain (3R)-3-hydroxyacyl-CoA + NADP+ <=> Very-long-chain 3-oxoacyl-CoA + NADPH + H+ (R10826, EC 1.1.1.330). Catalysed by 17beta-estradiol 17-dehydrogenase / very-long-chain 3-oxoacyl-CoA reductase: spidey (110184285).
Very-long-chain (3R)-3-hydroxyacyl-CoA => Very-long-chain trans-2,3-dehydroacyl-CoA. Very-long-chain (3R)-3-hydroxyacyl-CoA <=> Very-long-chain trans-2,3-dehydroacyl-CoA + H2O (R10827, EC 4.2.1.134). Catalysed by very-long-chain (3R)-3-hydroxyacyl-CoA dehydratase: Hacd1 (110184945), Hacd2 (110185080).
Very-long-chain trans-2,3-dehydroacyl-CoA => Long-chain acyl-CoA. Very-long-chain acyl-CoA + NADP+ <=> Very-long-chain trans-2,3-dehydroacyl-CoA + NADPH + H+ (R10828, EC 1.3.1.93). Catalysed by very-long-chain enoyl-CoA reductase: Sc2 (110183653).

[Modules complete in this genome]
Fatty acid elongation in endoplasmic reticulum (M00415)
Fatty acid elongation in mitochondria (M00085)
